Organism: Humulus lupulus
Source: HopCyc enzyme list, placed on PMN pathways by enzyme name (computationally predicted pathway/genome database)

Reaction steps:
1. methylsalicylate + H2O => H+ + salicylate + methanol (EC 3.1.1.1)
   enzyme: methylsalicylate esterase, encoded by 007366F.G4, 009826F.G3, 005196F.G5, 005196F.G10, 005196F.G12
2. acibenzolar-S-methyl + H2O => acibenzolar + methanol (EC 3.1.1.1)
   no enzyme is linked to this step in the database

Genes (5): 007366F.G4, 009826F.G3, 005196F.G5, 005196F.G10, 005196F.G12

Pathway name: methylsalicylate degradation

Identifier: PWY18C3-24
Pathway class: Metabolic Clusters; Phenylpropanoid Derivative Degradation
Linked pathways: methylsalicylate -> methylsalicylate biosynthesis
Expected taxonomic range: Magnoliopsida
Expected taxonomic range: Magnoliopsida
References: PMID 2088175, 11459065, 7858199, 17746925, 9489012, 12297650, 18631626, 8758979, 8624439, 17108957, 15337097, 17834449, 12837250, 22785561, 22699612, 19820324, 21535470, 25584724, 27303403, 20687805, 19131332, 17916738, 14673096, 12223676, 15668381, 20621100

Summary (from the reference record of this pathway):
The conversion of methylsalicylate to salicylate is part of the systemic acquired resistance (SAR) in plants. Plant defense is based on the interaction between pathogen and host on the molecular level, often referred to as gene-for-gene interaction [PMID 2088175] which elicits a response such as ion flux changes, increased production of reactive oxygen species (ROS) or the release/production of salicylate, nitric oxide and increased expression of pathogen related (PR) genes [PMID 11459065]. The hydroxybenzoate salicylate has been recognized as a stress hormone that functions as a signal in the SAR pathway in plants [PMID 7858199]. It has been proposed to be involved in the activation of plant defensive actions at both the infection as well as distal, uninfected sites, hence acting systemically. Plants attacked by pathogens often accumulate high amounts of salicylate [PMID 17746925]. Salicylate can be metabolized in plants in various ways and may occur as a methylated [PMID 9489012] (see methylsalicylate biosynthesis) or glucose conjugated compound [PMID 12297650] (compare also with phenylpropanoid volatiles glycoconjugation (tomato)). The expression of pathogen related (PR) genes in tobacco when infected with the tobacco mosaic virus (TMV) is similar to PR gene expressions after treatment with exogenous salicylate [PMID 18631626]. At the same time levels of methylsalicylate rise up in response to pathogen invasion. Aside from pathogen infections systemic acquired resistance (SAR) has been reported to be induced by a number of chemicals such as the above mentioned salicylate but also the synthetic compound acibenzolar-S-methyl [PMID 8758979] and at least for local resistance 2,2,2,2'-tetra-fluoroacetophenone [PMID 20687805, 19131332]. The former is widely used in agriculture because of its low toxicological impact on plants compared to commercially used pesticides [PMID 8624439]. The plant immune system is fine-tuned to attacks of pathogens and may respond directly or indirectly in various ways, for instance in form of a hypersensitive response (HR) [PMID 17108957]. There are still many open questions regarding the SAR immune response in plants but a clearer picture of the process has been obtained over the last years (reviewed in [PMID 7858199]). Although salicylate has been reported to be involved in many developmental processes in plants including thermogenesis [PMID 17834449] and stresses of biotic or abiotic nature the main focus of research was upon its role in plant immune responses and respective signaling pathways. The mechanism through which salicylate operates in the SAR immune response appears to be via methylsalicylate, which functions as a mobile signal in the phloem [PMID 17916738] and is re-converted to salicylate at the target issues by the action of the methylsalicylate esterase. The released salicylate then initiates the SAR response and induces the expression of NPR genes [PMID 15337097]. The latter, particularly NPR1 might be induced via redox changes [PMID 12837250] and has also been shown to interact with other NPR genes [PMID 22785561, 22699612]. However, not all immune responses in plants are upregulated in the same way. Some defense related pathways are responsive to salicylate but independent of NPR1 [PMID 19820324, 21535470]. Consequently, salicylate may not act as an receptor in the traditional sense but through many targets in various developmental processes related to biochemistry, physiology and pathology in plants and animals ([PMID 14673096, 25584724] and summarized in [PMID 27303403]). The purified methylsalicylate esterase from Nicotiana tabacum (SABP2) [PMID 12223676] was studied with respect to local and systemic resistance against the tobacco mosaic virus (TMV) [PMID 14673096]. Biochemical and structural research of the protein revealed the high affinity towards salicylate which allows the regulation of the enzyme at distal, unaffected tissues. The catalytic triad characteristic for the α/β hydrolase superfamily (Ser-81, His-238, and Asp-210) was present in SABP2 with Ser-81 being determined as essential for esterase activity [PMID 15668381]. The SABP2 encoded protein was shown to also catalyze the conversion of acibenzolar-S-methyl to acibenzolar. Interestingly, SABP2 silenced plants treated with acibenzolar-S-methyl (ASM) were unable to induce the expression of pathogenesis related (PR) genes, especially PR-1 whereas the same plants treated with the esterase product, i.e. acibenzolar elicit a SAR response. This indicates that the SABP2 encoded methylsalicylate esterase does not act as receptor in the SAR immune response but rather as a biochemical mediator in the SAR signaling pathway [PMID 20621100]. In contrast to tobacco which has very low concentrations of salicylate in non-induced tissues, potato (Solanum tuberosum) contains naturally rather high amounts of salicylate. Nevertheless, the methylsalicyl esterase (MES1) characterized from potato exhibited not only comparable biochemical properties but also, via its catalyzed reaction to form salicylate from methylsalicylate, elicited corresponding immune responses in this plant. In general, silencing of MES1 in Solanum tuberosum resulted in a different SAR, increased the level of methylsalicylate at induced leaves under concurrent decreased levels of salicylate at distal, untreated tissues and diminished the expression of pathogen-related (PR) genes, e.g. PR-1 [PMID 20687805].
